MapMan bin: Protein homeostasis > ubiquitin-proteasome system > ubiquitin-fold protein deconjugation > ubiquitin deconjugation > OTU deubiquitinase activities > deubiquitinase (OTU6-12)
Species: Ceratophyllum demersum
Database: MapMan bin assignment (PLAZA 5.0)
Identifier: 19.2.3.1.2.5
Parent bin: Protein homeostasis > ubiquitin-proteasome system > ubiquitin-fold protein deconjugation > ubiquitin deconjugation > OTU deubiquitinase activities

Genes assigned to this bin (10):
- CDE01G0006
- CDE01G0083
- CDE02G4128
- CDE05G3504
- CDE06G0001
- CDE06G1573
- CDE06G2213
- CDE08G0566
- CDE08G0669
- CDE09G0900
